Menaquinone biosynthesis in Horticoccus luteus

Class: Quinol/quinone metabolism. Proteins placed by automatic annotation (unreviewed entries).

Sub-pathway: menaquinol from 1,4-dihydroxy-2-naphthoate
Step 1 of 2: 1,4-dihydroxy-2-naphthoate polyprenyltransferase (EC 2.5.1.74). Genes: menA (K0B96_08535, A0A8F9XHU6)
  an all-trans-polyprenyl diphosphate + 1,4-dihydroxy-2-naphthoate + H(+) = a 2-demethylmenaquinol + CO2 + diphosphate [RHEA:26478]
Step 2 of 2: demethylmenaquinone methyltransferase (EC 2.1.1.163). Genes: ubiE (K0B96_07985, A0A8F9TWR6)
  a 2-demethylmenaquinol + S-adenosyl-L-methionine = a menaquinol + S-adenosyl-L-homocysteine + H(+) [RHEA:42640]

Not placed at a step:
Member: o-succinylbenzoate synthase (EC 4.2.1.113). Genes: menC (K0B96_06390, A0A8F9TYL1)
  (1R,6R)-6-hydroxy-2-succinyl-cyclohexa-2,4-diene-1-carboxylate = 2-succinylbenzoate + H2O [RHEA:10196]
Member: 2-succinyl-5-enolpyruvyl-6-hydroxy-3-cyclohexene-1-carboxylic-acid synthase (EC 2.2.1.9). Genes: menD (K0B96_10245, A0A8F9TT89)
  isochorismate + 2-oxoglutarate + H(+) = 5-enolpyruvoyl-6-hydroxy-2-succinyl-cyclohex-3-ene-1-carboxylate + CO2 [RHEA:25593]
Member: 1,4-dihydroxy-2-naphthoyl-CoA synthase (EC 4.1.3.36). Genes: menB (K0B96_10230, A0A8F9TUA2)
  2-succinylbenzoyl-CoA + H(+) = 1,4-dihydroxy-2-naphthoyl-CoA + H2O [RHEA:26562]
